Organism: Alteromonas macleodii ATCC 27126, genome GCF_000172635.2 (Gammaproteobacteria); 1 of 18 orthologous groups of one pathway present.

- TraF, Type IV secretion/DNA transfer system protease TraF (COG4959): MASE_RS12120 (WP_014950039.1, 217 aa)
Not found in this genome: VirB1 (COG6031), VirB2 (COG3838), VirB3 (COG3702), VirB4 (COG3451), VirB5 (COG6032), VirB6 (COG3704), VirB7 (COG6033), VirB8 (COG3736), VirB9 (COG3504), VirB10 (COG2948), VirB11 (COG0630), VirD2 (COG3843), VirD4 (COG3505), VirJ (COG3946), TrbD (COG5268), TrbF (COG3701), TrbL (COG3846)

Pathway or system: Type IV secretion system.
